MapMan bin: Protein biosynthesis > organelle machinery > plastidial ribosome > large ribosomal subunit proteome > component psRPL34
Species: Allium sativum
Database: MapMan bin assignment (PLAZA 5.0)
Identifier: 17.7.2.1.29
Parent bin: Protein biosynthesis > organelle machinery > plastidial ribosome > large ribosomal subunit proteome

Genes assigned to this bin (1):
- Asa3G01550
